EMBL GEMs Clostridium cylindrosporum DSM 605: Transport, Outer Membrane
Organism: Clostridium cylindrosporum DSM 605
8 reactions and 1 gene.
The model file names no subsystems; reactions are grouped by the subsystem or pathway that their identifiers have in BiGG, VMH, KEGG or MetaCyc, so a group may be only a fragment of its pathway.

1. 4-Hydroxybenzoate transport (extracellular) (4HBZtex)
   4-Hydroxybenzoate [extracellular space] <-> 4-Hydroxybenzoate [periplasm]
   Genes: WP_048569176.1

2. Butanol transport via diffusion (extracellular to periplasm) (BTOHtex)
   Butanol [extracellular space] <-> Butanol [periplasm]
   Genes: WP_048569176.1

3. Cromate transport via diffusion (extracellular to periplasm) (CRO4tex)
   Chromate [extracellular space] <-> Chromate [periplasm]
   Genes: WP_048569176.1

4. Guanine transport via diffusion (extracellular to periplasm) (GUAtex)
   Guanine [extracellular space] <-> Guanine [periplasm]
   Genes: WP_048569176.1

5. 4-hydroxyphenylacetate transport via diffusion (extracellular to periplasm) (HPAtex)
   4-Hydroxyphenylacetate [extracellular space] <-> 4-Hydroxyphenylacetate [periplasm]

6. L-cysteate transport via ABC system  (extracellular to periplasm) (LCYSTtex)
   L-Cysteate [extracellular space] <-> L-Cysteate [periplasm]
   Genes: WP_048569176.1

7. Protoheme transport irreversible out via diffusion (periplasm to extracellular) (PHEMEtiex)
   Protoheme [periplasm] -> Protoheme [extracellular space]

8. Toluene  outer membrane porin transport (TOLtex)
   Toluene [extracellular space] <-> Toluene [periplasm]
   Genes: WP_048569176.1